Phenylpropanoid biosynthesis in Aspergillus clavatus (strain ATCC 1007 / CBS 513.65 / DSM 816 / NCTC 3887 / NRRL 1)
Subsystem of Path2Models BMID000000141456, a genome-scale metabolic model of Aspergillus clavatus (strain ATCC 1007 / CBS 513.65 / DSM 816 / NCTC 3887 / NRRL 1). It holds 4 reactions and 6 genes.
The model assigns no subsystems; reactions are grouped by the KEGG pathway of their KEGG reaction, so a group may be only a fragment of its pathway. Arrows are two-way because the pipeline did not curate directions.

reaction | equation | compartment | EC | gene rule | PMID
MNXR15520_i: Donor:hydrogen-peroxide oxidoreductase | 4-hydroxycinnamyl alcohol <=> p-hydroxyphenyl lignin | intracellular | 1.11.1.21, 1.11.1.7 | ACLA_044200 | -
MNXR15083_i: Donor:hydrogen-peroxide oxidoreductase | coniferol <=> guaiacyl lignin | intracellular | 1.11.1.21, 1.11.1.7 | ACLA_044200 | -
MNXR35951_i: Donor:hydrogen-peroxide oxidoreductase | sinapyl alcohol <=> syringal lignin | intracellular | 1.11.1.21, 1.11.1.7 | ACLA_044200 | -
MNXR942_i: beta-D-Glucosyl-2-coumarinate glucohydrolase | H2O + cis-beta-D-glucosyl-2-hydroxycinnamate <=> cis-2-coumarate + D-glucopyranose | intracellular | 3.2.1.21 | ACLA_010340 or ACLA_010450 or ACLA_020660 or ACLA_028810 or ACLA_096980 | -